FAD biosynthesis in Methanofervidicoccus abyssi

Class: Cofactor biosynthesis. Proteins placed by automatic annotation (unreviewed entries).

Sub-pathway: FAD from FMN
Step 1 of 1: FAD synthase (EC 2.7.7.2). Genes: ribL (MHHB_P0773, A0A401HQP5)
  FMN + ATP + H(+) = FAD + diphosphate [RHEA:17237]
